Serotonin and anxiety
Organism: Mus musculus. WikiPathways WP3947.
This pathway was inferred from Mus musculus pathway "Serotonin and anxiety", WP2141 revision 89967, with a 80.0% conversion rate.
Classified as: anxiety disorder; altered calcineurin signaling pathway; serotonin signaling pathway; calcium/calmodulin dependent kinase 1 signaling pathway; serotonergic neuron; calcium/calmodulin dependent kinase signaling pathway

Benekareddy et al observed the phenomenon that rats who were maternally separated show increased levels of induced anxiety-related behaviour during adulthood. Type 2 serotonin receptors have been implicated in anxiety related behaviour and may be suitable targets for reducing anxiety response. Benekareddy et al report that treatment with ketanserin (a serotonergic antagonist) during postnatal life blocked the long-lasting effects of maternal separation on anxiety behavior in the open field test and the elevated plus maze. Immediate Early Genes such as Arc have been found to be significantly affected in expression (Benekareddy et al). The downstream and upstream gene products of Arc were partly elucidated and presented in a pathway.

Proteins on this pathway have targeted assays available via the CPTAC Assay Portal.

Note that part of this pathway is based on results obtained from research done in rattus norvegicus.

How the pathway is wired (the order is not curated; it follows the arrows of the diagram):
1. Grm1 -> Ca²⁺ (dashed line)
2. Ca²⁺ -> Grm1:Eef2k complex
3. Grm1:Eef2k complex -> Grm1 (dashed line)
4. Grm1:Eef2k complex -> Eef2k (dashed line)
5. Grm1 -| Fmr1 [nucleus]
6. Fmr1 [nucleus] -| Arc [nucleus]
7. Arc [nucleus] -> Arc
8. Arc -> Arc (dashed line)
9. Arc -> Ppp3ca
10. Ppp3ca -> Trpv1
11. Ppp3ca -| Arc
12. Trpv1 stimulates Anxiety
13. eEF2 -> eEF2-P (catalysed by Eef2k)
14. eEF2-P -> eEF2-P [nucleus] (dashed line)
15. eEF2-P [nucleus] stimulates Arc [nucleus]
16. (Htr2c, Htr2a) -> Fos
17. (Htr2c, Htr2a) -> Arc
18. (Htr2c, Htr2a) -> Crh
19. Crh -> Pomc
20. Ketanserin -| Htr2c
21. Ketanserin -| Htr2a
22. Ketanserin -| Adra1a (PMID 2459516)
23. Ketanserin -| Htr1a
24. Htr1a -> Crh
25. E-box [nucleus] drives transcription or translation of Arc [nucleus]
26. DOC -> THDOC (catalysed by Pomc)
27. THDOC stimulates Chronic stress
28. THDOC -> Gabra1
29. Ca²⁺ -> Arc (dashed line)
30. Arc -> Ca²⁺ (dashed line)

Also drawn, without a connecting line: Prkcb; Plek; Plcd4

Members (19): Plcd4, Plek, Pomc, Grm1, Trpv1, Prkcb, Camk2b, Fmr1, Eef2k, Eef2, Crh, Ppp3ca, Gabra1, Arc, Htr2c, Fos, Htr1a, Adra1a, Htr2a

Compounds: THDOC, Ketanserin, Ca²⁺, DOC

Diagram labels: Serotonergic neuron; Dissociation; De novo synthesis; Nucleus; Miscellaneous genes possibly involved; Positive allosteric modulation
Notes on components:
- Grm1: G-protein-coupled phosphatidylinositol-calcium second messenger system
- Prkcb: Protein kinase C
- Eef2k: "eEF2K" originally
- Gabra1: GABA a receptor
- Eef2k: Phosphorylates eEF2. "eEF2K" originally
- Arc: Calcium ion channel
Literature for components:
- Plcd4: PMID 21959103
- Ketanserin: PMID 21959103
- Ca²⁺: PMID 19005037
- Trpv1: PMID 22260796
- Ppp3ca: PMID 15546853, 22260796
- Anxiety: PMID 22260796
- Arc: PMID 15546853
- Htr1a: PMID 2459516
- Arc: PMID 21959103, 15546853
- Arc: PMID 19005037
- Chronic stress: PMID 16325348
References:
- Reddy DS (2006) Physiological role of adrenal deoxycorticosterone-derived neuroactive steroids in stress-sensitive conditions. Neuroscience. PMID 16325348
- van der Starre PJ et al. (1988) The alpha-adrenergic receptor blocking effect of ketanserin and the interaction between alpha-adrenergic and S2-serotonergic receptor blockade. J Cardiovasc Pharmacol. PMID 2459516
- Shuttleworth TJ et al. (2004) ARC channels: a novel pathway for receptor-activated calcium entry. Physiology (Bethesda). PMID 15546853
- Bramham CR et al. (2008) The immediate early gene arc/arg3.1: regulation, mechanisms, and function. J Neurosci. PMID 19005037
- Benekareddy M et al. (2011) Postnatal serotonin type 2 receptor blockade prevents the emergence of anxiety behavior, dysregulated stress-induced immediate early gene responses, and specific transcriptional changes that arise following early life stress. Biol Psychiatry. PMID 21959103
- Jensen T et al. (2012) Calcineurin is required for TRPV1-induced long-term depression of hippocampal interneurons. Neurosci Lett. PMID 22260796